Signalling family: IL16 signalling
Organism: Danio rerio
Source: CellChatDB

Ligand -> receptor pairs (+ joins subunits):
il16 -> cd4-1 (secreted signaling; KEGG: mmu04060)
il16 -> dicp3.3 (secreted signaling; KEGG: mmu04060)
il16 -> dicp2.1 (secreted signaling; KEGG: mmu04060)
il16 -> dicp2.2 (secreted signaling; KEGG: mmu04060)
il16 -> si:ch73-322b17.4 (secreted signaling; KEGG: mmu04060)
il16 -> si:ch73-34h11.1 (secreted signaling; KEGG: mmu04060)
il16 -> dicp3.1 (secreted signaling; KEGG: mmu04060)
il16 -> zmp:0000000608 (secreted signaling; KEGG: mmu04060)
il16 -> dicp1.3-4 (secreted signaling; KEGG: mmu04060)
il16 -> dicp1.16 (secreted signaling; KEGG: mmu04060)

Ligand-side genes: il16
Receptor genes: cd4-1; dicp1.16; dicp1.3-4; dicp2.1; dicp2.2; dicp3.1; dicp3.3; si:ch73-322b17.4; si:ch73-34h11.1; zmp:0000000608